tRNA modification in Mammaliicoccus sciuri FDAARGOS 285

Genome GCF_002209165.2 (Bacilli); 39 of 67 orthologous groups present.

- DusA, tRNA-dihydrouridine synthase (COG0042; EC 1.3.1.91): CEP64_RS26925 (WP_058611771.1, 326 aa)
- MiaA, tRNA A37 N6-isopentenylltransferase MiaA (COG0324; EC 2.5.1.75): CEP64_RS20885 (WP_058591433.1, 309 aa)
- MiaB, tRNA A37 methylthiotransferase MiaB (COG0621; EC 2.8.4.3): CEP64_RS19425 (WP_058592285.1, 448 aa), CEP64_RS20935 (WP_058591428.1, 511 aa)
- TsaB, tRNA A37 threonylcarbamoyladenosine modification protein TsaB (COG1214): CEP64_RS17165 (WP_088592732.1, 221 aa)
- TsaC, tRNA A37 threonylcarbamoyladenosine synthetase subunit TsaC/SUA5/YrdC (COG0009; EC 2.7.7.87): CEP64_RS16850 (WP_088592730.1, 348 aa)
- TsaD, tRNA A37 threonylcarbamoyltransferase TsaD (COG0533; EC 2.3.1.234): CEP64_RS17175 (WP_048540590.1, 337 aa)
- TsaE, tRNA A37 threonylcarbamoyladenosine biosynthesis protein TsaE (COG0802): CEP64_RS17160 (WP_048540698.1, 152 aa)
- TcdA, tRNA A37 threonylcarbamoyladenosine dehydratase (COG1179): CEP64_RS19180 (WP_048539653.1, 255 aa)
- TrmB, tRNA G46 N7-methylase TrmB (COG0220; EC 2.1.1.33): CEP64_RS18560 (WP_088592282.1, 211 aa)
- TrmD, tRNA G37 N-methylase TrmD (COG0336; EC 2.1.1.228): CEP64_RS21355 (WP_078355702.1, 240 aa)
- MnmA, tRNA U34 2-thiouridine synthase MnmA/TrmU, contains the PP-loop ATPase domain (COG0482; EC 2.8.1.13): CEP64_RS19215 (WP_084755566.1, 369 aa)
- MnmE, tRNA U34 5-carboxymethylaminomethyl modifying GTPase MnmE/TrmE (COG0486): CEP64_RS26545 (WP_025906217.1, 459 aa)
- MnmG, tRNA U34 5-carboxymethylaminomethyl modifying enzyme MnmG/GidA (COG0445): CEP64_RS26540 (WP_088592622.1, 624 aa)
- PcnB, tRNA nucleotidyltransferase/poly(A) polymerase (COG0617; EC 2.7.7.72): CEP64_RS20090 (WP_078355807.1, 403 aa)
- QueA, S-adenosylmethionine:tRNA-ribosyltransferase-isomerase (queuine synthetase) (COG0809; EC 2.4.99.17): CEP64_RS19120 (WP_088592312.1, 341 aa)
- QueC, 7-cyano-7-deazaguanine synthase (queuosine biosynthesis) (COG0603; EC 6.3.4.20): CEP64_RS23920 (WP_058591634.1, 222 aa)
- QueD, 6-pyruvoyl-tetrahydropterin synthase (COG0720; EC 4.1.2.50): CEP64_RS23925 (WP_084755139.1, 143 aa)
- QueE, 7-carboxy-7-deazaguanine synthase NrdG/QueE (COG0602; EC:4.3.99.3): CEP64_RS23930 (WP_088592492.1, 236 aa)
- QueFC, NADPH-dependent 7-cyano-7-deazaguanine reductase QueF, C-terminal domain (COG0780; EC 1.7.1.13): CEP64_RS23840 (WP_048539940.1, 166 aa)
- QueG, Epoxyqueuosine reductase QueG (queuosine biosynthesis) (COG1600; EC 1.17.99.6): CEP64_RS18055 (WP_078355955.1, 375 aa)
- SpoU, tRNA G18 (ribose-2'-O)-methylase SpoU (COG0566; EC 2.1.1.34): CEP64_RS21875 (WP_058591325.1, 246 aa), CEP64_RS25670 (WP_088592564.1, 248 aa)
- TadA, tRNA(Arg) A34 adenosine deaminase TadA (COG0590; EC 3.5.4.33): CEP64_RS25520 (WP_049319906.1, 155 aa)
- RluF, tRNA(Tyr)-35 pseudouridylate synthase RluF (COG1187): CEP64_RS18535 (WP_058592092.1, 235 aa), CEP64_RS19905 (WP_088592334.1, 245 aa), CEP64_RS23965 (WP_058591642.1, 240 aa)
- Tgt, Queuine/archaeosine tRNA-ribosyltransferase (COG0343; EC 2.4.2.29): CEP64_RS19125 (WP_048539646.1, 379 aa)
- TilS, tRNA(Ile)-lysidine synthase TilS/MesJ or tRNA-C32 2-thiocytidine synthase TtcA (COG0037; EC 6.3.4.19;EC 2.8.1.-): CEP64_RS25880 (WP_048541960.1, 426 aa)
- TmcAL, tRNA(Met) C34-N4-acetylcytidine synthase TmcAL (COG1323; EC 6.3.4.-): CEP64_RS21890 (WP_058591324.1, 381 aa)
- Trm4, tRNA-C34 or C48 C5-methylase Trm4/Trm9 (COG0144; EC:2.1.1.229;EC 2.1.1.-): CEP64_RS21520 (WP_201260670.1, 436 aa)
- TrmA, tRNA/tmRNA/rRNA uracil-C5-methylase, TrmA/RlmC/RlmD family (COG2265; EC 2.1.1.35;EC 2.1.1.189;EC 2.1.1.190): CEP64_RS17620 (WP_084756466.1, 457 aa), CEP64_RS17740 (WP_088592260.1, 453 aa)
- TrmFO, Folate-dependent tRNA-U54 methylase TrmFO/GidA (COG1206; EC 2.1.1.74): CEP64_RS21305 (WP_088592399.1, 435 aa)
- Dcm, tRNA-C38 C5-methylase DNMT2/TRDMT1 (COG0270; EC 2.1.1.204): CEP64_RS27445 (WP_199197809.1, 429 aa)
- CmoM, tRNA-U34 5-carboxymethoxyuridine methylase CmoM (COG2227; EC:2.1.1.-): CEP64_RS21005 (WP_058591420.1, 244 aa)
- TapT, tRNA-U47 aminocarboxypropyltransferase TapT (COG1187; EC:2.5.1.25): CEP64_RS18535 (WP_058592092.1, 235 aa), CEP64_RS19905 (WP_088592334.1, 245 aa), CEP64_RS23965 (WP_058591642.1, 240 aa)
- TrmK, tRNA-A22 N1-methylase (COG2384; EC 2.1.1.217): CEP64_RS19515 (WP_048539699.1, 221 aa)
- TrmL, tRNA(Leu) C34 or U34 (ribose-2'-O)-methylase TrmL, contains SPOUT domain (COG0219; EC 2.1.1.207): CEP64_RS18060 (WP_025904798.1, 157 aa)
- TrmN6, tRNA1(Val) A37 N6-methylase TrmN6 (COG4123; EC 2.1.1.223): CEP64_RS25995 (WP_058592447.1, 242 aa)
- TrmR, tRNA 5-hydroxyU34 O-methylase TrmR/YrrM (COG4122; EC 2.1.1.-): CEP64_RS19255 (WP_058592262.1, 213 aa)
- Trm14, tRNA-G6 N2-methylase Trm14 (COG0116; EC 2.1.1.256): CEP64_RS20155 (WP_088592349.1, 374 aa)
- TruA, tRNA-U38,U39,U40 pseudouridine synthase TruA (COG0101; EC 5.4.99.12): CEP64_RS16470 (WP_088592207.1, 267 aa)
- TruB, tRNA-U55 pseudouridine synthase TruB (COG0130; EC 5.4.99.25): CEP64_RS21155 (WP_232157198.1, 291 aa)
Not found in this genome: MiaE (COG4445), Bud32 (COG3642), Pcc1 (COG2892), Trm11 (COG1041), MnmC (COG4121), CCA1 (COG1746), Cgi121 (COG1617), Gcd14 (COG2519), Pus10 (COG1258), SEN2 (COG1676), SelU (COG2603), Tan1 (COG1818), Thg1 (COG4021), TiaS (COG1571), TmcA (COG1444), Trl1 (COG5324), Trm5 (COG2520), Trm7 (COG0293), TrmJ (COG0565), CmoB (COG0500), TrmO (COG1720), TrmY (COG1901), Trm1 (COG1867), Trm10 (COG2419), TruD (COG0585), Tyw1 (COG0731), Tyw3 (COG1590),  (COG2117)
